External stimuli response > temperature > heat response
Lactuca sativa, MapMan bin assignment (PLAZA 5.0)

Identifier: 26.4.2
Parent bin: External stimuli response > temperature
Child terms with annotated genes: External stimuli response > temperature > heat response > monogalactosyldiacylglycerol lipase (HIL1) (1); External stimuli response > temperature > heat response > cytosolic chaperone (Hsp101) (2); External stimuli response > temperature > heat response > organellar chaperone (Clp-p/Clp-m) (2)

External stimuli response > temperature > heat response > monogalactosyldiacylglycerol lipase (HIL1) (1):
- Lsat_1_v5_gn_6_67861

External stimuli response > temperature > heat response > cytosolic chaperone (Hsp101) (2):
- Lsat_1_v5_gn_4_110600
- Lsat_1_v5_gn_4_116120

External stimuli response > temperature > heat response > organellar chaperone (Clp-p/Clp-m) (2):
- Lsat_1_v5_gn_2_87921
- Lsat_1_v5_gn_3_21960
